7,8-dihydroneopterin triphosphate biosynthesis in Ottowia beijingensis

Class: Cofactor biosynthesis. Proteins placed by automatic annotation (unreviewed entries).

Sub-pathway: 7,8-dihydroneopterin triphosphate from GTP
Step 1 of 1: GTP cyclohydrolase I (EC 3.5.4.16). Genes: H0I39_13685 (A0A853IQP5)
  GTP + H2O = 7,8-dihydroneopterin 3'-triphosphate + formate + H(+) [RHEA:17473]
